C6orf141
Organism: Homo sapiens
Evidence: text mining, prediction, high-throughput screens or automatic expansion of pathway diagrams; not curated as such by hand
Identifier: Q5SZD1
Protein name: Uncharacterized protein C6orf141

Text-mined or predicted regulation:
Transcription factors without a cited paper, each regulates transcription of C6orf141: BACH1, CEBPG, PCGF2, ZNF217 [ReMap, DoRothEA confidence D]; CEBPA, CTCF, E2F1, EGR1, ESR1, FOS, FOXA1, GATA3, PRDM14, TFAP2C [PAZAR, DoRothEA confidence D]